N-acetylmuramate degradation in Telmatocola sphagniphila

Class: Amino-sugar metabolism. Proteins placed by automatic annotation (unreviewed entries).

Member: N-acetylmuramic acid 6-phosphate etherase (EC 4.2.1.126). Genes: murQ (KIH39_11150, A0A8E6F054)
  N-acetyl-D-muramate 6-phosphate + H2O = N-acetyl-D-glucosamine 6-phosphate + (R)-lactate [RHEA:26410]
